Organism: Rattus norvegicus (translated from human by orthology)

Regulation collected from pathway and interaction resources:
- A0A8I6GCP2 acts on [this gene product] [PhosphoSite; PMID 30025153, 32686824, 34157297]
- Prkca acts on [this gene product] [PhosphoSite, SIGNOR, Sparser, iPTMnet; PMID 20122401, 33758546]
- Mapk1 inhibits [this gene product] [PhosphoSite, SIGNOR, iPTMnet; PMID 17512500]
- Signalling regulators without a cited paper, each activates [this gene product]: A6HC66, Arnt [Wang]
- A0A0G2JSI8 induces transcription of [this gene product] [ExTRI, HTRIdb; PMID 24119295, 20610535]
- A6HC66 induces transcription of [this gene product] [ExTRI, Pavlidis2021, RegNetwork, TRED, TRRUST, DoRothEA confidence A; PMID 14742449, 15270719]
- Epas1 regulates transcription of [this gene product] [PAZAR; PMID 20061373]
- Foxp3 regulates transcription of [this gene product] [HTRIdb; PMID 20554955]
- Rorc induces transcription of [this gene product] [ExTRI, NTNU.Curated; PMID 17601883]
- Sp1 (Transcription factor Sp1) induces transcription of [this gene product] [RegNetwork, TRED, TRRUST, DoRothEA confidence A; PMID 14742449]
- Sp3 induces transcription of [this gene product] [RegNetwork, TRED, TRRUST, DoRothEA confidence A; PMID 14742449]
- Binding partners, no direction known: [this gene product] [HINT, HPRD; PMID 25651181, 7935491]; A0A8I6APA0 [HINT, Lit-BM-17; PMID 23975195, 15604093, 20203100]; A6IIL5 [HPRD, InnateDB; PMID 15604093]; A6IPW7 [HPRD, Lit-BM-17, SPIKE; PMID 16713569]; Cops5 [HPRD, InnateDB; PMID 15604093]; Ep300 [HPRD, Lit-BM-17, SPIKE; PMID 9862959, 16713569]; Foxp3 [InnateDB, Lit-BM-17; PMID 18354202]; Lmo3 [HPRD, SPIKE; PMID 16713569]; Med1 [HPRD, SPIKE; PMID 10478845, 16713569]; Myod1 [HPRD, SPIKE; PMID 9862959, 16713569]; Ncoa2 [HPRD, SPIKE; PMID 10478845, 16713569]; Nme1 [HPRD, InnateDB, SPIKE; PMID 8858107, 16713569]; Nme2 [HPRD, SPIKE; PMID 8858107, 16713569]; Pnrc2 [HPRD, InnateDB; PMID 15604093]; Prox1 [HPRD, InnateDB; PMID 15604093]; Psmc5 [HPRD, InnateDB, Lit-BM-17, SPIKE; PMID 16189514, 16713569, 15604093]; Smad2 [KEGG]

Target: A0A8I6A803
Identifier: A0A8I6A803